L-leucine biosynthesis in Streptoalloteichus hindustanus

Class: Amino-acid biosynthesis. Proteins placed by automatic annotation (unreviewed entries).

Sub-pathway: L-leucine from 3-methyl-2-oxobutanoate
Step 1 of 4: 2-isopropylmalate synthase (EC 2.3.3.13). Genes: leuA (SAMN05444320_101846, A0A1M4VQ75)
  3-methyl-2-oxobutanoate + acetyl-CoA + H2O = (2S)-2-isopropylmalate + CoA + H(+) [RHEA:21524]
Step 2 of 4: 3-isopropylmalate dehydratase (EC 4.2.1.33). Genes: leuC (SAMN05444320_106234, A0A1M5GR05), leuD (SAMN05444320_106235, A0A1M5GRB0)
  (2R,3S)-3-isopropylmalate = (2S)-2-isopropylmalate [RHEA:32287]
Step 3 of 4: 3-isopropylmalate dehydrogenase (EC 1.1.1.85). Genes: leuB (SAMN05444320_106224, A0A1M5GQK2)
  (2R,3S)-3-isopropylmalate + NAD(+) = 4-methyl-2-oxopentanoate + CO2 + NADH [RHEA:32271]
Step 4 of 4: branched-chain-amino-acid transaminase (EC 2.6.1.42). Genes: SAMN05444320_103721 (A0A1M5BTE8)
  L-leucine + 2-oxoglutarate = 4-methyl-2-oxopentanoate + L-glutamate [RHEA:18321]
  L-valine + 2-oxoglutarate = 3-methyl-2-oxobutanoate + L-glutamate [RHEA:24813]
  L-isoleucine + 2-oxoglutarate = (S)-3-methyl-2-oxopentanoate + L-glutamate [RHEA:24801]
